Organism: Anas zonorhyncha. Proteins placed by automatic annotation (unreviewed entries).

Member: diphthine--ammonia ligase (EC 6.3.1.14). Genes: ENSAZOG00000001008.1 (A0A8B9U1C6)
  diphthine-[translation elongation factor 2] + NH4(+) + ATP = diphthamide-[translation elongation factor 2] + AMP + diphosphate + H(+) [RHEA:19753]
Member: 2-(3-amino-3-carboxypropyl)histidine synthase (EC 2.5.1.108). Genes: ENSAZOG00000015014.1 (A0A8B9VLZ6)
  L-histidyl-[translation elongation factor 2] + S-adenosyl-L-methionine = 2-[(3S)-amino-3-carboxypropyl]-L-histidyl-[translation elongation factor 2] + S-methyl-5'-thioadenosine + H(+) [RHEA:36783]
Member: diphthine methyl ester synthase (EC 2.1.1.314). Genes: ENSAZOG00000017538.1 (A0A8B9VRA7)
  2-[(3S)-amino-3-carboxypropyl]-L-histidyl-[translation elongation factor 2] + 4 S-adenosyl-L-methionine = diphthine methyl ester-[translation elongation factor 2] + 4 S-adenosyl-L-homocysteine + 3 H(+) [RHEA:42652]
Other members. Genes: ENSAZOG00000010011.1 (A0A8B9UYQ8)

Pathway: peptidyl-diphthamide biosynthesis (protein modification) in Anas zonorhyncha.
